Glycerolipid metabolism in Syphacia muris

Class: Lipid metabolism. Proteins placed by automatic annotation (unreviewed entries).

Member: diacylglycerol O-acyltransferase (EC 2.3.1.20); retinol O-fatty-acyltransferase (EC 2.3.1.76). Genes: A0A0N5AH49
  all-trans-retinol + hexadecanoyl-CoA = all-trans-retinyl hexadecanoate + CoA [RHEA:38175]
  an acyl-CoA + a 1,2-diacyl-sn-glycerol = a triacyl-sn-glycerol + CoA [RHEA:10868]
  1-O-(9Z-octadecyl)-3-(9Z-octadecenoyl)-glycerol + (9Z)-octadecenoyl-CoA = 1-O-(9Z-octadecenyl)-2,3-di-(9Z-octadecenoyl)glycerol + CoA [RHEA:55344]
  2,3-di-(9Z)-octadecenoyl-sn-glycerol + (9Z)-octadecenoyl-CoA = 1,2,3-tri-(9Z-octadecenoyl)-glycerol + CoA [RHEA:38439]
  1,2-di-(9Z-octadecenoyl)-sn-glycerol + hexadecanoyl-CoA = 1,2-di-(9Z)-octadecenoyl-3-hexadecanoyl-sn-glycerol + CoA [RHEA:38163]
  2-(9Z-octadecenoyl)-glycerol + (9Z)-octadecenoyl-CoA = 1,2-di-(9Z-octadecenoyl)-sn-glycerol + CoA [RHEA:37911]
  1-(9Z-octadecenoyl)-glycerol + (9Z)-octadecenoyl-CoA = 1,2-di-(9Z-octadecenoyl)-glycerol + CoA [RHEA:37915]
  hexadecan-1-ol + hexadecanoyl-CoA = hexadecyl hexadecanoate + CoA [RHEA:38167]
  1,2-di-(9Z-octadecenoyl)-glycerol + (9Z)-octadecenoate + H(+) = 1,2,3-tri-(9Z-octadecenoyl)-glycerol + H2O [RHEA:38379]
  all-trans-retinol + an acyl-CoA = an all-trans-retinyl ester + CoA [RHEA:11488]
  2-(9Z-octadecenoyl)-glycerol + hexadecanoyl-CoA = 1-hexadecanoyl-2-(9Z-octadecenoyl)-sn-glycerol + CoA [RHEA:38071]
  hexadecane-1,2-diol + 2 hexadecanoyl-CoA = 1,2-O,O-dihexadecanoyl-1,2-hexadecanediol + 2 CoA [RHEA:38211]
  1-O-(9Z-octadecenyl)-glycerol + (9Z)-octadecenoyl-CoA = 1-O-(9Z-octadecyl)-3-(9Z-octadecenoyl)-glycerol + CoA [RHEA:55340]
  1-octadecanoyl-2-(5Z,8Z,11Z,14Z-eicosatetraenoyl)-sn-glycerol + (9Z)-octadecenoyl-CoA = 1-octadecanoyl-2-(5Z,8Z,11Z,14Z)-eicosatetraenoyl-3-(9Z)-octadecenoyl-sn-glycerol + CoA [RHEA:38307]
  hexadecane-1,2-diol + hexadecanoyl-CoA = 2-hydroxyhexadecyl hexadecanoate + CoA [RHEA:38171]
  13-cis-retinol + hexadecanoyl-CoA = 13-cis-retinyl hexadecanoate + CoA [RHEA:55296]
  1,3-di-(9Z-octadecenoyl)-glycerol + (9Z)-octadecenoyl-CoA = 1,2,3-tri-(9Z-octadecenoyl)-glycerol + CoA [RHEA:38435]
  1,2-di-(9Z-octadecenoyl)-sn-glycerol + (9Z)-octadecenoyl-CoA = 1,2,3-tri-(9Z-octadecenoyl)-glycerol + CoA [RHEA:38219]
